EMBL GEMs Pseudarcicella hirudinis E92 LMG 26720 CCM 7988: Vitamins and Cofactor Biosynthesis
Organism: Pseudarcicella hirudinis E92 LMG 26720 CCM 7988
3 reactions and 3 genes.
The model file names no subsystems; reactions are grouped by the subsystem or pathway that their identifiers have in BiGG, VMH, KEGG or MetaCyc, so a group may be only a fragment of its pathway.

- CoA + H2O => 2 H+ + Pantetheine 4'-phosphate + Adenosine 3',5'-bisphosphate in the cytosol. Acyl Carrier Protein Synthase (EC 3.6.1.-), encoded by WP_092019226.1.
- 2 S-Adenosyl-L-methionine + Coproporphyrinogen III + 2 NADPH + 2 Ferredoxin (oxidized form 4:2) => 2 CO2 + 2 5'-Deoxyadenosine + 2 H+ + 2 L-Methionine + 2 NADP+ + Protoporphyrinogen IX + 2 Ferredoxin (reduced form 4:2) in the cytosol. Oxygen Independent coproporphyrinogen-III oxidase, encoded by WP_092013552.1.
- D-4'-Phosphopantothenate + CTP + L-Cysteine => N-((R)-4-Phosphopantothenoyl)-L-cysteine + CDP + H+ + Phosphate in the cytosol. Phosphopantothenate-cysteine ligase (EC 6.3.2.5), encoded by WP_092019471.1.